A KEGG organism pathway
Organism: Trichodesmium erythraeum (Prokaryotes > Bacteria > Cyanobacteriota > Trichodesmium)
Projected from a reference pathway through KEGG orthologs, so not all of it need apply to this organism.

## Genes
Tery_1172: conserved hypothetical protein [K03666]
Tery_3792: anthranilate synthase, component I [K01657; EC 4.1.3.27]
Tery_5029: anthranilate synthase, component II [K01658; EC 4.1.3.27]
Tery_1075: phenazine biosynthesis protein PhzF family [K06998; EC 5.3.3.17]
Tery_2833: periplasmic polyamine-binding protein of ABC transporter [K02055]
Tery_1829: AMP-dependent synthetase and ligase [K01897; EC 6.2.1.3]
Tery_1557: transcriptional regulator, Crp/Fnr family [K10914]
Tery_1037: cyclic nucleotide-binding protein [K10914]
Tery_2905: cyclic nucleotide-binding protein [K10914]
Tery_1661: 5-amino-6-(5-phosphoribosylamino)uracil reductase / diaminohydroxyphosphoribosylaminopyrimidine deaminase [K11752; EC 3.5.4.26, 1.1.1.193]
Tery_1920: extracellular solute-binding protein, family 5 [K02035]
Tery_3355: extracellular solute-binding protein, family 5 [K02035]
Tery_4719: extracellular solute-binding protein, family 5 [K02035]
Tery_1382: binding-protein-dependent transport systems inner membrane component [K02033]
Tery_0434: binding-protein-dependent transport systems inner membrane component [K02033]
Tery_2957: binding-protein-dependent transport systems inner membrane component [K02034]
Tery_1126: binding-protein-dependent transport systems inner membrane component [K02034]
Tery_0199: ABC transporter related [K02031]
Tery_2656: ABC transporter related [K02032]
Tery_4710: 60 kDa inner membrane insertion protein [K03217]
Tery_2196: peptidase S8 and S53, subtilisin, kexin, sedolisin [K14645; EC 3.4.21.-]
Tery_0267: protein translocase subunit secE/sec61 gamma [K03073]
Tery_1010: preprotein translocase, SecG subunit [K03075]
Tery_2994: protein translocase subunit secY/sec61 alpha [K03076]
Tery_4635: protein translocase subunit secA [K03070; EC 7.4.2.8]
Tery_0738: signal recognition particle-docking protein FtsY [K03110]
Tery_2535: signal recognition particle subunit FFH/SRP54 (srp54) [K03106; EC 3.6.5.4]

This pathway is Quorum sensing - Trichodesmium erythraeum.
KEGG pathway ter02024
Class: Cellular Processes > Cellular community - prokaryotes
